# Mycolic acid biosynthesis - Corynebacterium aurimucosum
KEGG pathway car00074
Organism: Corynebacterium aurimucosum (Prokaryotes > Bacteria > Actinomycetota > Corynebacterium)
The steps and any description are KEGG's general ones. This genome's genes are matched to them by orthology.
Class: Metabolism > Lipid metabolism

[Mycolic acid biosynthesis, meromycolic acid + alpha-carboxyacyl-CoA + trehalose => TMM => TDM/mAGP/GMM (module M00887, complete in this genome)]
1. Very-long-chain acyl-CoA => Very-long-chain alpha-carboxyacyl-CoA. ATP + Very-long-chain acyl-CoA + HCO3- <=> ADP + Orthophosphate + Very-long-chain alpha-carboxyacyl-CoA (R13256, EC 6.4.1.-). Catalysed by acetyl-CoA/propionyl-CoA/long-chain acyl-CoA carboxylase, biotin carboxylase, biotin carboxyl carrier protein: accBC1 (cauri_0555), accBC2 (cauri_0590); long-chain acyl-CoA carboxylase carboxyl transferase subunit: accD (cauri_2367); propionyl-CoA/long-chain acyl-CoA carboxylase carboxyl transferase subunit: dts1 (cauri_0562), dts2 (cauri_0563); acyl-CoA carboxylase epsilon subunit: cauri_0561.
2. New starting compound: Meromycolic acid => Meromycoloyl-[acp Pks13]. ATP + Meromycolic acid + Acyl-carrier protein <=> AMP + Diphosphate + Meromycoloyl-[acp Pks13] (R13274, EC 6.2.1.-). Catalysed by fatty acyl-AMP ligase FadD32: fadD6 (cauri_2369).
3. Meromycoloyl-[acp Pks13] + Very-long-chain alpha-carboxyacyl-CoA + alpha,alpha-Trehalose => Trehalose mycolic-beta-ketoester. Meromycoloyl-[acp] + Very-long-chain alpha-carboxyacyl-CoA + alpha,alpha-Trehalose <=> Trehalose mycolic-beta-ketoester + CoA + CO2 + Acyl-carrier protein (R13275). Catalysed by polyketide synthase 13: pks13 (cauri_2368).
4. Trehalose mycolic-beta-ketoester => Trehalose monomycolate. Trehalose monomycolate + NADP+ <=> Trehalose mycolic-beta-ketoester + NADPH + H+ (R13276). Catalysed by mycolic acid reductase: cmrA (cauri_2057).
5. Trehalose monomycolate => Trehalose dimycolate. 2 Trehalose monomycolate <=> alpha,alpha-Trehalose + Trehalose dimycolate (R13277, EC 2.3.1.122). Catalysed by diacylglycerol O-acyltransferase / trehalose O-mycolyltransferase / mycolyltransferase Ag85: cmtB (cauri_2373).
6. From the product of step 4: Trehalose monomycolate => mAGP. Trehalose monomycolate + AGP <=> alpha,alpha-Trehalose + mAGP (R13278, EC 2.3.1.-). Catalysed by diacylglycerol O-acyltransferase / trehalose O-mycolyltransferase / mycolyltransferase Ag85: cmtB.
7. From the product of step 4: Trehalose monomycolate + D-Glucose => Glucose monomycolate. Trehalose monomycolate + D-Glucose <=> alpha,alpha-Trehalose + Glucose monomycolate (R13280, EC 2.3.1.-). Catalysed by diacylglycerol O-acyltransferase / trehalose O-mycolyltransferase / mycolyltransferase Ag85: cmtB.

[Further reactions]
- Acetyl-CoA => Malonyl-CoA. ATP + Acetyl-CoA + HCO3- <=> ADP + Orthophosphate + Malonyl-CoA (R00742, EC 6.4.1.2). Catalysed by acetyl-CoA/propionyl-CoA/long-chain acyl-CoA carboxylase, biotin carboxylase, biotin carboxyl carrier protein: accBC1, accBC2.
- Malonyl-CoA + Acyl-carrier protein => Malonyl-[acyl-carrier protein]. Malonyl-CoA + Acyl-carrier protein <=> CoA + Malonyl-[acyl-carrier protein] (R01626, EC 2.3.1.-). Catalysed by fatty acid synthase, bacteria type: fas-IB (cauri_0280), fas-IA (cauri_2079).
- Apo-[acyl-carrier protein] => Acyl-carrier protein. CoA + Apo-[acyl-carrier protein] <=> Adenosine 3',5'-bisphosphate + Acyl-carrier protein (R01625, EC 2.7.8.7). Catalysed by holo-[acyl-carrier protein] synthase: acpS (cauri_2075); enterobactin synthetase component D / holo-[acyl-carrier protein] synthase: pptA (cauri_1525).

[Other genes on the map]
- cauri_1752: hypothetical protein [K02078]

[Modules complete in this genome]
- Mycolic acid biosynthesis, meromycolic acid + alpha-carboxyacyl-CoA + trehalose => TMM => TDM/mAGP/GMM (M00887)
